Retinol metabolism in Cycloclasticus sp. (strain P1)
Subsystem of Path2Models BMID000000142644, a genome-scale metabolic model of Cycloclasticus sp. (strain P1). It holds 2 reactions and 1 gene.
The model assigns no subsystems; reactions are grouped by the KEGG pathway of their KEGG reaction, so a group may be only a fragment of its pathway. Arrows are two-way because the pipeline did not curate directions.

reaction | equation | compartment | EC | gene rule | PMID
retinol:NAD+ oxidoreductase | H(+) + NADH(2-) + retinal ⇌ all-trans-retinol + NAD(+) | intracellular | 1.1.1.1, 1.1.1.105 | Q91_0456 | -
retinol: NADP+ oxidoreductase | H(+) + retinal + NADPH ⇌ all-trans-retinol + NADP(+) | intracellular | 1.1.1.-, 1.1.1.105, 1.1.1.300 | Q91_0456 | -